Carbohydrate-active enzymes of one genome, by CAZy family (locus or protein name [GenBank protein]).
Glycoside Hydrolases (GH) in 57 proteins; GlycosylTransferases (GT) in 47 proteins; Polysaccharide Lyases (PL) in 5 proteins; Carbohydrate Esterases (CE) in 10 proteins; Carbohydrate-Binding Modules (CBM) in 16 proteins

GH1 (6): CLOSC_35900 (Bglh_2) [AQR91862.1]; CLOSC_09680 (Bgla_1) [AQR89271.1]; CLOSC_40800 (LacG) [AQR92350.1]; CLOSC_14940 (Bglh_1) [AQR89791.1]; CLOSC_09780 (Bglc_1) [AQR89281.1]; CLOSC_41120 (Bglc_2) [AQR92382.1]
GH2 (1): CLOSC_32090 (CbgA) (fragment) [AQR91484.1]
GH3 (2): CLOSC_36520 (Xyl3A) [AQR91924.1]; CLOSC_18730 (BglB) [AQR90158.1]
GH4 (1): CLOSC_41290 (MalH) [AQR92399.1]
GH5 (1): CLOSC_27020 (Mana_2) [AQR90981.1]
GH5+CBM2 (1): CLOSC_09760 (Cel5A) [AQR89279.1]
GH8 (1): CLOSC_14650 [AQR89762.1]
GH10+CBM13 (1): CLOSC_06640 (XynY) [AQR88968.1]
GH11 (1): CLOSC_19810 (XynA) [AQR90266.1]
GH12 (1): CLOSC_24620 (CelS) [AQR90741.1]
GH13 (2): CLOSC_28020 (AmyS) [AQR91078.1]; CLOSC_38310 [AQR92101.1]
GH13+CBM25+CBM25 (1): CLOSC_41270 (AmyE) [AQR92397.1]
GH16 (3): CLOSC_24210 (Bgla_3) [AQR90700.1]; CLOSC_17340 [AQR90027.1]; CLOSC_14870 (Bgla_2) [AQR89784.1]
GH18 (1): CLOSC_37230 (Chia1) [AQR91995.1]
GH23 (2): CLOSC_03740 (Slt_1) [AQR88710.1]; CLOSC_11630 (Slt_2) [AQR89461.1]
GH24 (5): CLOSC_37100 (RrrD) [AQR91982.1]; CLOSC_23810 (Toxb_2) [AQR90660.1]; CLOSC_29580 [AQR91234.1]; CLOSC_22840 (Lyta_6) [AQR90563.1]; CLOSC_22970 (YafL) [AQR90576.1]
GH25 (5): CLOSC_40210 (Acm_2) [AQR92291.1]; CLOSC_25640 (Lyc_3) [AQR90843.1]; CLOSC_22010 (Lyc_1) [AQR90482.1]; CLOSC_24070 (Lyc_2) [AQR90686.1]; CLOSC_04150 (Acm_1) [AQR88738.1]
GH28 (1): CLOSC_18900 (PehX) [AQR90175.1]
GH30 (1): CLOSC_09300 (XynC) [AQR89233.1]
GH32 (1): CLOSC_43930 (Scrb_2) [AQR92640.1]
GH32+CBM66+CBM66 (1): CLOSC_20570 (Frua_2) [AQR90342.1]
GH36 (1): CLOSC_08500 (RafA) [AQR89154.1]
GH43+CBM6 (1): CLOSC_06800 (Xynd_2) [AQR88984.1]
GH43+CBM6+CBM13 (1): CLOSC_06650 (Xynd_1) [AQR88969.1]
GH51 (1): CLOSC_32340 [AQR91509.1]
GH53 (1): CLOSC_40770 (GanB) [AQR92347.1]
GH73 (1): CLOSC_31920 (LytG) [AQR91467.1]
GH77 (1): CLOSC_11120 (MalQ) [AQR89411.1]
GH113 (2): CLOSC_33310 [AQR91605.1]; CLOSC_29650 [AQR91241.1]
GH190 (2): CLOSC_30320 [AQR91307.1]; CLOSC_00510 (PrtP) [AQR88410.1]
GHnc (2): CLOSC_41240 (Toxb_5) [AQR92394.1]; CLOSC_41230 (Toxa_5) [AQR92393.1]
GT1 (2): CLOSC_03060 (Murg_1) [AQR88644.1]; CLOSC_37480 [AQR92020.1]
GT2 (15): CLOSC_00940 (Ykot_1) [AQR88453.1]; CLOSC_00950 (Ykot_2) [AQR88454.1]; CLOSC_41680 (Ykot_3) [AQR92438.1]; CLOSC_41750 (Epsj_4) [AQR92445.1]; CLOSC_39690 [AQR92239.1]; CLOSC_37960 [AQR92066.1]; CLOSC_41010 (Epsj_1) [AQR92371.1]; CLOSC_28470 [AQR91123.1]; CLOSC_41700 (Epsj_3) [AQR92440.1]; CLOSC_36120 (HyaD) [AQR91884.1]; CLOSC_41340 (Suns_2) [AQR92404.1]; CLOSC_42010 (WbbL) [AQR92471.1]; CLOSC_20970 (IcaA) [AQR90380.1]; CLOSC_39200 (Suns_1) [AQR92190.1]; CLOSC_41040 (Epsj_2) [AQR92374.1]
GT4 (13): CLOSC_04660 (MfpsA) [AQR88781.1]; CLOSC_40970 [AQR92367.1]; CLOSC_42020 (Ugtp_2) [AQR92472.1]; CLOSC_04700 (Msha_1) [AQR88785.1]; CLOSC_40930 (Msha_2) [AQR92363.1]; CLOSC_28510 (CotsA) [AQR91127.1]; CLOSC_12210 (TuaC) [AQR89518.1]; CLOSC_28460 (PimA) [AQR91122.1]; CLOSC_28520 [AQR91128.1]; CLOSC_41770 (EpsD) [AQR92447.1]; CLOSC_28490 (GumH) [AQR91125.1]; CLOSC_41400 [AQR92410.1]; CLOSC_42000 (Gtf1) [AQR92470.1]
GT5 (1): CLOSC_43460 (GlgA) [AQR92599.1]
GT26 (2): CLOSC_12180 (Taga_1) [AQR89515.1]; CLOSC_42030 (Taga_2) [AQR92473.1]
GT28 (2): CLOSC_39640 (Murg_2) [AQR92234.1]; CLOSC_04850 (Ugtp_1) [AQR88800.1]
GT35 (2): CLOSC_43450 (Glgp_2) [AQR92598.1]; CLOSC_11130 (Glgp_1) [AQR89412.1]
GT51 (2): CLOSC_11240 (Pbpf_1) [AQR89423.1]; CLOSC_28900 (Pbpf_2) [AQR91166.1]
GT84+GH189+GH94 (1): CLOSC_42220 (ChbP) [AQR92492.1]
GT119 (4): CLOSC_27190 (Ftsw_1) [AQR90998.1]; CLOSC_43860 (Mrdb_2) [AQR92634.1]; CLOSC_06110 (Mrdb_1) [AQR88915.1]; CLOSC_42660 (Ftsw_2) [AQR92536.1]
GT121 (1): CLOSC_12220 [AQR89519.1]
GTnc (2): CLOSC_12200 [AQR89517.1]; CLOSC_39180 (PseG) [AQR92188.1]
PL1 (2): CLOSC_38080 (Pel_2) [AQR92078.1]; CLOSC_35710 (Pel_1) [AQR91843.1]
PL4 (1): CLOSC_14920 [AQR89789.1]
PL9 (2): CLOSC_19690 (PelL) [AQR90254.1]; CLOSC_20860 (fragment) [AQR90369.1]
CE4 (9): CLOSC_38760 (Pgda_5) [AQR92146.1]; CLOSC_06810 (Pgab_1) [AQR88985.1]; CLOSC_39860 (Pgda_6) [AQR92256.1]; CLOSC_04530 (Pgda_1) [AQR88768.1]; CLOSC_11940 (Pgda_2) [AQR89491.1]; CLOSC_36640 (Pgda_3) [AQR91936.1]; CLOSC_12250 (Pdaa_1) [AQR89522.1]; CLOSC_37920 (Pgda_4) [AQR92064.1]; CLOSC_27480 (Pdaa_2) [AQR91026.1]
CE9 (1): CLOSC_09490 (NagA) [AQR89252.1]
CBM13 (1): CLOSC_18440 (AbfB) [AQR90137.1]
CBM32 (2): CLOSC_32730 [AQR91547.1]; CLOSC_33830 (Lyta_9) [AQR91657.1]
CBM34+GH13 (1): CLOSC_43440 (ApU) [AQR92597.1]
CBM48+GH13 (2): CLOSC_43470 (GlgB) [AQR92600.1]; CLOSC_38300 (PulA) [AQR92100.1]
CBM50 (3): CLOSC_29710 [AQR91247.1]; CLOSC_04750 [AQR88790.1]; CLOSC_22980 [AQR90577.1]

Name of this entry: Clostridium saccharobutylicum NCP 200.